Pyruvate fermentation to lactate in Helcococcus ovis

Class: Fermentation. Proteins placed by automatic annotation (unreviewed entries).

Sub-pathway: (S)-lactate from pyruvate
Step 1 of 1: L-lactate dehydrogenase (EC 1.1.1.27). Genes: ldh (EQF91_07390, A0A4R9C0A2)
  (S)-lactate + NAD(+) = pyruvate + NADH + H(+) [RHEA:23444]
